Sphingolipid metabolism in Bos grunniens

Class: Lipid metabolism. Proteins placed by automatic annotation (unreviewed entries).

Member: ceramide glucosyltransferase (EC 2.4.1.80). Genes: UGCG (A0A8B9WIX9)
  an N-acylsphing-4-enine + UDP-alpha-D-glucose = a beta-D-glucosyl-(1<->1')-N-acylsphing-4-enine + UDP + H(+) [RHEA:12088]
  UDP-alpha-D-xylose + an N-acylsphing-4-enine = a beta-D-xylosyl-(1<->1')-N-acylsphing-4-enine + UDP + H(+) [RHEA:70243]
  N-(9Z-octadecenoyl)-sphing-4-enine + UDP-alpha-D-xylose = beta-D-xylosyl-(1<->1')-N-(9Z-octadecenoyl)-sphing-4-enine + UDP + H(+) [RHEA:70247]
Member: sphingomyelin phosphodiesterase (EC 3.1.4.12). Genes: SMPD3 (A0A8B9XMW8)
  a sphingomyelin + H2O = phosphocholine + an N-acylsphing-4-enine + H(+) [RHEA:19253]
  an N-(acyl)-sphingosylphosphocholine + H2O = an N-acyl-sphingoid base + phosphocholine + H(+) [RHEA:45300]
  1-hexadecanoyl-sn-glycero-3-phosphocholine + H2O = 1-hexadecanoyl-sn-glycerol + phosphocholine + H(+) [RHEA:41119]
  1-O-octadecyl-sn-glycero-3-phosphocholine + H2O = 1-O-octadecyl-sn-glycerol + phosphocholine + H(+) [RHEA:39923]
  a sphingosylphosphocholine + H2O = a sphingoid base + phosphocholine + H(+) [RHEA:45296]
  N-(hexadecanoyl)-sphing-4-enine-1-phosphocholine + H2O = N-hexadecanoylsphing-4-enine + phosphocholine + H(+) [RHEA:45644]
  N-(tetracosanoyl)-sphing-4-enine-1-phosphocholine + H2O = N-tetracosanoyl-sphing-4-enine + phosphocholine + H(+) [RHEA:45324]
  N-(15Z-tetracosenoyl)sphing-4-enine-1-phosphocholine + H2O = N-(15Z-tetracosenoyl)-sphing-4-enine + phosphocholine + H(+) [RHEA:45320]
Member: ceramidase (EC 3.5.1.23). Genes: ACER2 (A0A8B9W746), ACER3 (A0A8B9Y3T8), ACER1 (A0A8C0A1U6)
  an N-acylsphing-4-enine + H2O = sphing-4-enine + a fatty acid [RHEA:20856]
  N-(9Z-octadecenoyl)-sphing-4-enine + H2O = sphing-4-enine + (9Z)-octadecenoate [RHEA:41299]
  an N-acylsphinganine + H2O = sphinganine + a fatty acid [RHEA:33551]
Member: sphingosine N-acyltransferase (EC 2.3.1.24). Genes: CERS2 (A0A8B9W4P2)
  sphing-4-enine + a fatty acyl-CoA = an N-acylsphing-4-enine + CoA + H(+) [RHEA:23768]
  sphinganine + octadecanoyl-CoA = N-(octadecanoyl)-sphinganine + CoA + H(+) [RHEA:36547]
  hexacosanoyl-CoA + sphinganine = N-hexacosanoylsphinganine + CoA + H(+) [RHEA:33351]
  eicosanoyl-CoA + sphinganine = N-eicosanoylsphinganine + CoA + H(+) [RHEA:36555]
  tetracosanoyl-CoA + sphinganine = N-tetracosanoylsphinganine + CoA + H(+) [RHEA:33591]
  docosanoyl-CoA + sphinganine = N-docosanoylsphinganine + CoA + H(+) [RHEA:36535]
  sphing-4-enine + octadecanoyl-CoA = N-octadecanoylsphing-4-enine + CoA + H(+) [RHEA:36691]
Member: sphingosine N-acyltransferase (EC 2.3.1.24). Genes: CERS5 (A0A8B9WHK1), CERS3 (A0A8B9WNX7), CERS4 (A0A8B9YP58)
  sphing-4-enine + a fatty acyl-CoA = an N-acylsphing-4-enine + CoA + H(+) [RHEA:23768]
  sphinganine + octadecanoyl-CoA = N-(octadecanoyl)-sphinganine + CoA + H(+) [RHEA:36547]
  hexacosanoyl-CoA + sphinganine = N-hexacosanoylsphinganine + CoA + H(+) [RHEA:33351]
  eicosanoyl-CoA + sphinganine = N-eicosanoylsphinganine + CoA + H(+) [RHEA:36555]
  docosanoyl-CoA + sphinganine = N-docosanoylsphinganine + CoA + H(+) [RHEA:36535]
  tetracosanoyl-CoA + sphinganine = N-tetracosanoylsphinganine + CoA + H(+) [RHEA:33591]
  sphing-4-enine + octadecanoyl-CoA = N-octadecanoylsphing-4-enine + CoA + H(+) [RHEA:36691]
Member. Genes: CERS1 (A0A8B9W7E8)
  sphinganine + octadecanoyl-CoA = N-(octadecanoyl)-sphinganine + CoA + H(+) [RHEA:36547]
Member: sphingosine N-acyltransferase (EC 2.3.1.24). Genes: CERS6 (A0A8B9WIH3), CERS3 (A0A8B9WL88), CERS4 (A0A8B9YRF8)
  sphinganine + octadecanoyl-CoA = N-(octadecanoyl)-sphinganine + CoA + H(+) [RHEA:36547]
  sphing-4-enine + a fatty acyl-CoA = an N-acylsphing-4-enine + CoA + H(+) [RHEA:23768]
  hexacosanoyl-CoA + sphinganine = N-hexacosanoylsphinganine + CoA + H(+) [RHEA:33351]
  eicosanoyl-CoA + sphinganine = N-eicosanoylsphinganine + CoA + H(+) [RHEA:36555]
  tetracosanoyl-CoA + sphinganine = N-tetracosanoylsphinganine + CoA + H(+) [RHEA:33591]
  docosanoyl-CoA + sphinganine = N-docosanoylsphinganine + CoA + H(+) [RHEA:36535]
  sphing-4-enine + octadecanoyl-CoA = N-octadecanoylsphing-4-enine + CoA + H(+) [RHEA:36691]
Member: sphingosine N-acyltransferase (EC 2.3.1.24). Genes: CERS6 (A0A8B9WGL7)
  sphinganine + octadecanoyl-CoA = N-(octadecanoyl)-sphinganine + CoA + H(+) [RHEA:36547]
  sphing-4-enine + a fatty acyl-CoA = an N-acylsphing-4-enine + CoA + H(+) [RHEA:23768]
  hexacosanoyl-CoA + sphinganine = N-hexacosanoylsphinganine + CoA + H(+) [RHEA:33351]
  eicosanoyl-CoA + sphinganine = N-eicosanoylsphinganine + CoA + H(+) [RHEA:36555]
  docosanoyl-CoA + sphinganine = N-docosanoylsphinganine + CoA + H(+) [RHEA:36535]
  tetracosanoyl-CoA + sphinganine = N-tetracosanoylsphinganine + CoA + H(+) [RHEA:33591]
  sphing-4-enine + octadecanoyl-CoA = N-octadecanoylsphing-4-enine + CoA + H(+) [RHEA:36691]
Other members. Genes: SPTSSA (A0A8B9X345), SPTSSB (A0A8B9X762)
